A KEGG organism pathway
Organism: Perognathus longimembris pacificus (Pacific pocket mouse) (Eukaryotes > Animals > Mammals > Rodents)
Genes are placed on KEGG's reference pathway by orthology. The organism may not use every step.

## Interactions and regulation (reference wiring, genes placed by orthology)
- Key: -> activation, -| inhibition, => induced expression, =| repressed expression, --- binding, -+- dissociation, ..> indirect effect, -/- lost interaction, ... state change.
- Dchs2/Dchs1 -> the complex of Nf2 + Frmd6 (indirect effect)
- Rassf1 -> Stk3
- Stk3 -> Lats2/Lats1; Mob1a/Mob1b (phosphorylation)
- Lats2/Lats1 -| Yap1/Wwtr1 (phosphorylation)
- Rassf6 -| Stk3
- Fat4 -> the complex of Nf2 + Frmd6 (indirect effect)
- Csnk1e -> the complex of Nf2 + Frmd6 (indirect effect)
- Rassf4/Rassf2 -| Stk3
- Lats2/Lats1 -| Yap1 (phosphorylation)
- Wtip/Limd1/Ajuba -| Sav1; Lats2/Lats1
- Yap1/Wwtr1 --- Tead3/Tead1/Tead2
- Dchs2/Dchs1 -> Nf2 (indirect effect)
- Fat4 -> Nf2 (indirect effect)
- Csnk1e -> Nf2 (indirect effect)
- Yap1 --- Tead3/Tead1/Tead2
- Lats2/Lats1 -| Yap1
- Pak1 -> Tead3/Tead1/Tead2 (indirect effect)

## Genes
- Pak1 (125362735): serine/threonine-protein kinase PAK 1 [K04409; EC 2.7.11.1]
- Stk3 (125360924): serine/threonine-protein kinase 3 [K04412]
- Mob1a (125356358): MOB kinase activator 1 [K06685]
- Mob1b (125364444): MOB kinase activator 1 [K06685]
- Lats2 (125348437): serine/threonine-protein kinase LATS1/2 [K08791; EC 2.7.11.1]
- Lats1 (125357399): serine/threonine-protein kinase LATS1/2 [K08791; EC 2.7.11.1]
- Csnk1e (125358375): casein kinase I isoform X1 [K08960; EC 2.7.11.1]
- Tead3 (125352661): transcriptional enhancer factor TEF-5 isoform X1 [K09448]
- Tead1 (125362708): transcriptional enhancer factor TEF-1 isoform X1 [K09448]
- Tead2 (125368252): transcriptional enhancer factor TEF-4 isoform X1 [K09448]
- Rassf1 (125342687): Ras association domain-containing protein 1 [K09850]
- Rassf4 (125346577): Ras association domain-containing protein 2/4 [K09851]
- Rassf2 (125353289): Ras association domain-containing protein 2/4 [K09851]
- Rassf6 (125364582): Ras association domain-containing protein 6 [K09854]
- Dchs2 (125341495): protocadherin-16/23 [K16507]
- Dchs1 (125361198): protocadherin-16/23 [K16507]
- Fat4 (125341362): protocadherin Fat 4 [K16669]
- Wtip (125338781): Wilms tumor protein 1-interacting protein [K16682]
- Limd1 (125342609): LIM domain-containing protein 1 [K16682]
- Ajuba (125363484): LIM domain-containing protein ajuba [K16682]
- Nf2 (125349263): merlin isoform X1 [K16684]
- Sav1 (125363425): scaffold protein salvador [K16686]
- Yap1 (125349686): transcriptional coactivator YAP1 [K16687]
- Wwtr1 (125342427): WW domain-containing transcription regulator protein 1 [K16820]
- Frmd6 (125362897): FERM domain-containing protein 6 [K16822]

This pathway is Hippo signaling pathway - multiple species - Perognathus longimembris pacificus (Pacific pocket mouse).
KEGG pathway plop04392
Class: Environmental Information Processing > Signal transduction
